A KEGG organism pathway
Organism: Lachnoclostridium sp. YL32 (Prokaryotes > Bacteria > Clostridia > Lachnoclostridium)
Genes are placed on KEGG's reference pathway by orthology. The organism may not use every step.

Reactions:
4-Hydroxy-2-oxopentanoate => Acetaldehyde + Pyruvate. Acetaldehyde + Pyruvate <=> 4-Hydroxy-2-oxopentanoate (R00750, EC 4.1.3.39). Catalysed by 4-hydroxy 2-oxovalerate aldolase: A4V08_21460; 4-hydroxy-2-oxovalerate/4-hydroxy-2-oxohexanoate aldolase: A4V08_07730.
Acetaldehyde <=> Acetyl-CoA. Acetaldehyde + CoA + NAD+ <=> Acetyl-CoA + NADH + H+ (R00228, EC 1.2.1.10). Catalysed by acetaldehyde/propanal dehydrogenase: A4V08_07735.
2-Carboxy-2,5-dihydro-5-oxofuran-2-acetate <=> 2-Oxo-2,3-dihydrofuran-5-acetate. 2-Carboxy-2,5-dihydro-5-oxofuran-2-acetate <=> 2-Oxo-2,3-dihydrofuran-5-acetate + CO2 (R03470, EC 4.1.1.44). Catalysed by 4-carboxymuconolactone decarboxylase: A4V08_23825, A4V08_29930.
(S)-3-Hydroxybutanoyl-CoA => Acetoacetyl-CoA. (S)-3-Hydroxybutanoyl-CoA + NADP+ <=> Acetoacetyl-CoA + NADPH + H+ (R01976, EC 1.1.1.157). Catalysed by 3-hydroxybutyryl-CoA dehydrogenase: A4V08_16635, A4V08_31450.
Acetoacetyl-CoA => Acetyl-CoA. 2 Acetyl-CoA <=> CoA + Acetoacetyl-CoA (R00238, EC 2.3.1.9). Catalysed by acetyl-CoA C-acetyltransferase: A4V08_15580, A4V08_16630, A4V08_31440.
Glutaconyl-1-CoA => Crotonoyl-CoA. Glutaconyl-1-CoA <=> Crotonoyl-CoA + CO2 (R03028, EC 1.3.8.6, 7.2.4.5). Catalysed by carboxybiotin decarboxylase: A4V08_12185, A4V08_32675; glutaconyl-CoA/methylmalonyl-CoA decarboxylase subunit gamma: A4V08_12190; glutaconyl-CoA/methylmalonyl-CoA decarboxylase subunit delta: A4V08_12195.

This pathway is Benzoate degradation - Lachnoclostridium sp. YL32.
KEGG pathway lacy00362
Class: Metabolism > Xenobiotics biodegradation and metabolism
